Urate degradation in Pipra filicauda

Class: Purine metabolism. Proteins placed by automatic annotation (unreviewed entries).

Sub-pathway: (S)-allantoin from urate
Step 1 of 3: factor independent urate hydroxylase (EC 1.7.3.3). Genes: LOC113991629 (A0A7R5KUF5)
  urate + O2 + H2O = 5-hydroxyisourate + H2O2 [RHEA:21368]
